Organism: Serratia oryzae. Proteins placed by automatic annotation (unreviewed entries).

Sub-pathway: D-glyceraldehyde 3-phosphate and pyruvate from 2-dehydro-3-deoxy-D-gluconate
Step 2 of 2: 2-dehydro-3-deoxy-phosphogluconate aldolase (EC 4.1.2.14); 2-dehydro-3-deoxy-phosphogluconate/2-dehydro-3-deoxy-6-phosphogalactonate aldolase (EC 4.1.2.55). Genes: BMI79_02645 (A0A1S8CQ40)
  2-dehydro-3-deoxy-6-phospho-D-gluconate = D-glyceraldehyde 3-phosphate + pyruvate [RHEA:17089]

Pathway: 2-dehydro-3-deoxy-D-gluconate degradation (carbohydrate acid metabolism) in Serratia oryzae.
